Glycine, serine and threonine metabolism - Chitinophaga caseinilytica KACC 19118
KEGG pathway cnca00260
Organism: Chitinophaga caseinilytica KACC 19118
Genes are placed on KEGG's reference pathway by orthology. The organism may not use every step.
Only part of this genome's gene assignments is listed here.
Class: Metabolism > Amino acid metabolism

Serine is derived from 3-phospho-D-glycerate, an intermediate of glycolysis, and glycine is derived from serine. Threonine is an essential amino acid, which animals cannot synthesize. In bacteria and plants, threonine is derived from aspartate.

## Glycine cleavage system (module M00621, partly present)
Step 1: Glycine + Lipoylprotein => [Protein]-S8-aminomethyldihydrolipoyllysine + CO2. Reaction R03425.
Step 2: [Protein]-S8-aminomethyldihydrolipoyllysine + Tetrahydrofolate <=> Dihydrolipoylprotein + 5,10-Methylenetetrahydrofolate + Ammonia (R04125, EC 2.1.2.10). Catalysed by glycine cleavage system T protein (aminomethyltransferase): gcvT (WJU22_04795).
Step 3: Dihydrolipoylprotein => Lipoylprotein. Dihydrolipoylprotein + NAD+ <=> Lipoylprotein + NADH + H+ (R03815, EC 1.8.1.4). Catalysed by dihydrolipoyl dehydrogenase: lpdA (WJU22_05220), lpdA (WJU22_23470).
Step 4: From the substrate of step 2: Glycine + Tetrahydrofolate => Ammonia + 5,10-Methylenetetrahydrofolate. Glycine + Tetrahydrofolate + NAD+ <=> 5,10-Methylenetetrahydrofolate + Ammonia + CO2 + NADH + H+ (R01221, EC 1.4.1.27). Catalysed by dihydrolipoyl dehydrogenase: lpdA; glycine cleavage system T protein (aminomethyltransferase): gcvT.

## Further reactions
- L-Aspartate => 4-Phospho-L-aspartate. ATP + L-Aspartate <=> ADP + 4-Phospho-L-aspartate (R00480, EC 2.7.2.4). Catalysed by bifunctional aspartokinase / homoserine dehydrogenase 1: thrA (WJU22_15470).
- L-Aspartate 4-semialdehyde <=> L-Homoserine. L-Homoserine + NAD+ <=> L-Aspartate 4-semialdehyde + NADH + H+ (R01773, EC 1.1.1.3). Catalysed by bifunctional aspartokinase / homoserine dehydrogenase 1: thrA.
- L-Aspartate 4-semialdehyde <=> L-Homoserine. L-Homoserine + NADP+ <=> L-Aspartate 4-semialdehyde + NADPH + H+ (R01775, EC 1.1.1.3). Catalysed by bifunctional aspartokinase / homoserine dehydrogenase 1: thrA.
- L-Serine => Pyruvate. L-Serine <=> Pyruvate + Ammonia (R00220, EC 4.3.1.19). Catalysed by threonine dehydratase: ilvA (WJU22_25185).
- L-Threonine => 2-Oxobutanoate. L-Threonine <=> 2-Oxobutanoate + Ammonia (R00996, EC 4.3.1.19). Catalysed by threonine dehydratase: ilvA.
